MapMan bin: RNA biosynthesis > organelle machinery > transcriptional regulation > basal transcription factor (Sigma)
Species: Zostera marina
Database: MapMan bin assignment (PLAZA 5.0)
Identifier: 15.6.2.1
Parent bin: RNA biosynthesis > organelle machinery > transcriptional regulation

Genes assigned to this bin (5):
Zosma06g26060, Zosma06g01080, Zosma04g00620, Zosma05g01000, Zosma01g12950
